# External stimuli response > pathogen > pattern-triggered immunity (PTI) network > bacterial elicitor response

Organism: Physcomitrium patens
Source: MapMan bin assignment (MapMan store resource 542)

External stimuli response > pathogen > pattern-triggered immunity (PTI) network > bacterial elicitor response > FLS2-BAK1 flagellin receptor complex (6):
pp3c12_23570v3.1, pp3c26_3790v3.1, pp3c3_14110v3.1, pp3c3_36680v3.1, pp3c4_23140v3.1, pp3c8_3330v3.1

External stimuli response > pathogen > pattern-triggered immunity (PTI) network > bacterial elicitor response > protein kinase (BSK1) (3):
- pp3c22_7510v3.1
- pp3c23_15650v3.1
- pp3c20_8180v3.1

Identifier: 26.9.1.1
Parent bin: External stimuli response > pathogen > pattern-triggered immunity (PTI) network
Child terms with annotated genes: External stimuli response > pathogen > pattern-triggered immunity (PTI) network > bacterial elicitor response > FLS2-BAK1 flagellin receptor complex (6); External stimuli response > pathogen > pattern-triggered immunity (PTI) network > bacterial elicitor response > protein kinase (BSK1) (3)
